L-threonine biosynthesis in Sporofaciens musculi

Class: Amino-acid biosynthesis. Proteins placed by automatic annotation (unreviewed entries).

Sub-pathway: L-threonine from L-aspartate
Step 1 of 5: aspartate kinase (EC 2.7.2.4). Genes: GN277_12090 (A0A7X3MGP8), GN277_16275 (A0A7X3MIA0)
  L-aspartate + ATP = 4-phospho-L-aspartate + ADP [RHEA:23776]
Step 3 of 5: homoserine dehydrogenase (EC 1.1.1.3). Genes: GN277_16285 (A0A7X3MI66)
  L-homoserine + NADP(+) = L-aspartate 4-semialdehyde + NADPH + H(+) [RHEA:15761]
